Receptor: LHCGR
Organism: Canis lupus familiaris

Ligands in cell-cell communication lists:
- CGA (Glycoprotein hormones alpha chain): listed by ConnectomeDB2025; inferred from the human pair; PMID 10342833, 12727981
- LHB (Lutropin subunit beta (Fragment)): listed by ConnectomeDB2025; inferred from the human pair; PMID 12727981, 1922095, 3470775